Pathway: Cadherin signaling - Oncorhynchus mykiss (rainbow trout) (part 2 of 2)
KEGG pathway omy04519
Organism: Oncorhynchus mykiss (rainbow trout) (Eukaryotes > Animals > Fishes > other Teleostei)
Projected from a reference pathway through KEGG orthologs, so not all of it need apply to this organism.

[Genes]
- 110497719: dishevelled associated activator of morphogenesis [K04512]
- daam1a (110505746): dishevelled associated activator of morphogenesis [K04512]
- daam2 (110506244): dishevelled associated activator of morphogenesis [K04512]
- daam1b (110529712): dishevelled associated activator of morphogenesis [K04512]
- rhoa (100305156): Transforming protein RhoA [K04513]
- 110492267: rho-related GTP-binding protein RhoA-C [K04513]
- 110492312: rho-related GTP-binding protein RhoA-B [K04513]
- rhoca (110527767): rho-related GTP-binding protein RhoA-D [K04513]
- 110528412: transforming protein RhoA [K04513]
- 110529252: rho-related GTP-binding protein RhoA-A [K04513]
- rhoab (110532093): rho-related GTP-binding protein RhoA-B [K04513]
- 110532339: rho-related GTP-binding protein RhoA-C [K04513]
- rock1 (110508561): rho-associated protein kinase 1 isoform X1 [K04514; EC 2.7.11.39]
- 110530503: rho-associated protein kinase 1 isoform X1 [K04514; EC 2.7.11.39]
- psen2 (110493758): presenilin 2 [K04522; EC 3.4.23.-]
- celsr1a (110490733): cadherin EGF LAG seven-pass G-type receptor 1 isoform X1 [K04600]
- 110492612: cadherin EGF LAG seven-pass G-type receptor 1 [K04600]
- 110501067: cadherin EGF LAG seven-pass G-type receptor 1 isoform X1 [K04600]
- 110522734: cadherin EGF LAG seven-pass G-type receptor 1 [K04600]
- celsr2 (110494360): cadherin EGF LAG seven-pass G-type receptor 2 isoform X1 [K04601]
- 110528980: cadherin EGF LAG seven-pass G-type receptor 2 isoform X1 [K04601]
- 110492320: cadherin EGF LAG seven-pass G-type receptor 3 [K04602]
- 110531177: cadherin EGF LAG seven-pass G-type receptor 3 isoform X1 [K04602]
- 100136058: inhibitor of nuclear factor kappa B alpha [K04734]
- 110497729: NF-kappa-B inhibitor alpha [K04734]
- nfkbiab (110505735): NF-kappa-B inhibitor alpha [K04734]
- 110522049: NF-kappa-B inhibitor alpha [K04734]
- 110500691: transcription factor p65 [K04735]
- 110531834: transcription factor p65 [K04735]
- 110531035: sodium channel protein type 4 subunit alpha [K04838]
- 110496076: sodium channel subunit beta-1 [K04845]
- 110503572: voltage-gated sodium channel type II beta [K04846]
- scn2b (110507448): voltage-gated sodium channel type II beta [K04846]
- 110503532: voltage-gated sodium channel type III beta [K04847]
- scn3b (110507369): voltage-gated sodium channel type III beta [K04847]
- 110503570: sodium channel subunit beta-4 isoform X1 [K04848]
- 110507447: sodium channel subunit beta-4 isoform X1 [K04848]
- scn4bb (118966764): sodium channel, voltage-gated, type IV, beta b [K04848]
- erbb2 (110491754): receptor tyrosine-protein kinase erbB-2 [K05083; EC 2.7.10.1]
- igf1ra (100135872): insulin-like growth factor 1a receptor isoform X2 [K05087; EC 2.7.10.1]
- igf1rb (110516588): insulin-like growth factor 1 receptor isoform X1 [K05087; EC 2.7.10.1]
- 110518867: insulin-like growth factor 1 receptor isoform X1 [K05087; EC 2.7.10.1]
- 110520661: insulin-like growth factor 1 receptor [K05087; EC 2.7.10.1]
- pdgfrb (110488623): platelet-derived growth factor receptor beta isoform X1 [K05089; EC 2.7.10.1]
- 110504831: platelet-derived growth factor receptor beta isoform X1 [K05089; EC 2.7.10.1]
- 110534178: platelet-derived growth factor receptor beta isoform X1 [K05089; EC 2.7.10.1]
- 110487799: vascular endothelial growth factor receptor 3 isoform X1 [K05097; EC 2.7.10.1]
- flt4 (110515335): vascular endothelial growth factor receptor 3 isoform X1 [K05097; EC 2.7.10.1]
- kdr (110521673): vascular endothelial growth factor receptor 2 isoform X1 [K05098; EC 2.7.10.1]
- met (110502318): hepatocyte growth factor receptor isoform X1 [K05099; EC 2.7.10.1]
- 110532382: hepatocyte growth factor receptor [K05099; EC 2.7.10.1]
- 110524778: tyrosine-protein kinase RYK isoform X1 [K05128; EC 2.7.10.1]
- ryk (110524863): tyrosine-protein kinase RYK isoform X1 [K05128; EC 2.7.10.1]
- 110488904: gamma-aminobutyric acid receptor subunit alpha-2 isoform X1 [K05175]
- 110497788: gamma-aminobutyric acid receptor subunit alpha-2 [K05175]
- gabra6a (110504541): gamma-aminobutyric acid receptor subunit alpha-6a [K05175]
- gabra2a (110505674): gamma-aminobutyric acid receptor subunit alpha-2 isoform X1 [K05175]
- 110527447: gamma-aminobutyric acid receptor subunit alpha-5 [K05175]
- gabra1 (110533361): gamma-aminobutyric acid receptor subunit alpha-1 isoform X1 [K05175]
- 110533955: gamma-aminobutyric acid receptor subunit alpha-3-like isoform X1 [K05175]
- 110537754: gamma-aminobutyric acid receptor subunit alpha-6 isoform X1 [K05175]
- 110489165: gamma-aminobutyric acid receptor subunit beta-2 isoform X1 [K05181]
- gabrb2a (110504363): gamma-aminobutyric acid receptor subunit beta-2a isoform X1 [K05181]
- 110505676: gamma-aminobutyric acid receptor subunit beta-1 [K05181]
- 110537751: gamma-aminobutyric acid receptor subunit beta-2 [K05181]
- 110492221: gamma-aminobutyric acid receptor subunit delta isoform X1 [K05184]
- 110497098: gamma-aminobutyric acid receptor subunit gamma-3 isoform X1 [K05186]
- gabrg1 (110497789): gamma-aminobutyric acid receptor subunit gamma-1 isoform X1 [K05186]
- 110523058: gamma-aminobutyric acid receptor subunit gamma-3 [K05186]
- 110527448: gamma-aminobutyric acid receptor subunit gamma-3 isoform X1 [K05186]
- 110533360: gamma-aminobutyric acid receptor subunit gamma-2 isoform X1 [K05186]
- 110537755: gamma-aminobutyric acid receptor subunit gamma-2 isoform X1 [K05186]
- gabrzb (110503081): gamma-aminobutyric acid receptor subunit pi-like [K05189]
- 110526858: gamma-aminobutyric acid receptor subunit pi [K05189]
- 110522110: gamma-aminobutyric acid receptor subunit rho-1-like [K05190]
- 110536563: gamma-aminobutyric acid receptor subunit rho-3-like [K05190]
- 110491178: arginine-glutamic acid dipeptide repeats protein isoform X1 [K05628]
- 110506405: B-cadherin [K05689]
- 110526291: B-cadherin [K05689]
- 110505049: catenin delta-1 isoform X1 [K05690]
- 110519243: catenin delta-1 isoform X1 [K05690]
- 110504468: catenin alpha-1 isoform X1 [K05691]
- actb2 (100135845): actin beta [K05692]
- 110486091: actin, non-muscle 6.2 [K05692]
- 110486092: actin, non-muscle 6.2 [K05692]
- 110486094: actin, non-muscle 6.2 [K05692]
- 110486095: actin, non-muscle 6.2 [K05692]
- 110512094: actin, cytoplasmic 1 [K05692]
- 110512994: actin, cytoplasmic 1 [K05692]
- 110517977: actin, cytoplasmic 1 [K05692]
- 110503707: alpha-actinin-4 isoform X1 [K05699]
- 110504277: alpha-actinin-1 isoform X1 [K05699]
- 110507588: alpha-actinin-4 isoform X1 [K05699]
- 110512290: alpha-actinin-1-like isoform X1 [K05699]
- 110503119: vinculin isoform X1 [K05700]
- 110498692: afadin isoform X1 [K05702]
- 110521052: afadin isoform X1 [K05702]
- ptk2aa (110488057): protein tyrosine kinase 2aa isoform X1 [K05725; EC 2.7.10.2]
- 110496881: focal adhesion kinase 1 isoform X1 [K05725; EC 2.7.10.2]
- 110507293: focal adhesion kinase 1-like isoform X1 [K05725; EC 2.7.10.2]
- 110520760: focal adhesion kinase 1 isoform X1 [K05725; EC 2.7.10.2]
- 110509866: guanine nucleotide exchange factor VAV2 isoform X1 [K05730]
- 110523649: guanine nucleotide exchange factor VAV2 isoform X1 [K05730]
- vav3a (110536585): guanine nucleotide exchange factor VAV3 isoform X1 [K05730]
- 110503497: rho GTPase-activating protein 35 [K05732]
- arhgap35a (110507431): rho GTPase-activating protein 35 [K05732]
- 110533776: rho GTPase-activating protein 35 [K05732]
- 110537346: rho GTPase-activating protein 35 [K05732]
- 110529212: LOW QUALITY PROTEIN: protein enabled homolog [K05746]
- 110487766: cytoplasmic FMR1-interacting protein 2 isoform X1 [K05749]
- 110504382: cytoplasmic FMR1-interacting protein 2 isoform X1 [K05749]
- nckap1l (110493288): nck-associated protein 1-like isoform X1 [K05750]
- 110527602: nck-associated protein 1 isoform X1 [K05750]
- 110527491: abl interactor 2 isoform X1 [K05751]
- abi2a (118964337): abl interactor 2a isoform X1 [K05751]
- arpc5l (100305267): actin-related protein 2/3 complex subunit 5-like protein [K05754]
- 110508866: actin-related protein 2/3 complex subunit 5 [K05754]
- 110509525: actin-related protein 2/3 complex subunit 5-like protein [K05754]
- arpc5b (110524776): actin-related protein 2/3 complex subunit 5b [K05754]
- 110530166: actin-related protein 2/3 complex subunit 5 [K05754]
- 110494296: actin-related protein 2/3 complex subunit 4 [K05755]
- 110494520: actin-related protein 2/3 complex subunit 4 isoform X2 [K05755]
- 110527945: actin-related protein 2/3 complex subunit 4 [K05755]
- arpc4 (110528143): actin-related protein 2/3 complex subunit 4 isoform X1 [K05755]
- arpc3 (100301772): actin-related protein 2/3 complex subunit 3 [K05756]
- 110523522: actin-related protein 2/3 complex subunit 3-B [K05756]
- zgc:86896 (110487113): actin-related protein 2/3 complex subunit 1A-A [K05757]
- arpc1a (110514597): actin-related protein 2/3 complex subunit 1A [K05757]
- 110517081: actin-related protein 2/3 complex subunit 1A isoform X1 [K05757]
- 110518526: actin-related protein 2/3 complex subunit 1B [K05757]
- 118937811: actin-related protein 2/3 complex subunit 1A-A-like [K05757]
- arpc1b (118940219): actin-related protein 2/3 complex subunit 1B-like isoform X1 [K05757]
- 110495454: actin-related protein 2/3 complex subunit 2-B [K05758]
- 110495471: actin-related protein 2/3 complex subunit 2-B [K05758]
- ptk2ba (110498235): protein-tyrosine kinase 2-beta isoform X1 [K05871; EC 2.7.10.2]
- ptk2bb (110522644): protein-tyrosine kinase 2-beta [K05871; EC 2.7.10.2]
- 110529162: protein-tyrosine kinase 2-beta isoform X1 [K05871; EC 2.7.10.2]
- 110497636: MAGUK p55 subfamily member 5-A [K06091]
- pals1a (110505818): MAGUK p55 subfamily member 5-A [K06091]
- 110522555: MAGUK p55 subfamily member 5-like [K06091]
- 110529225: MAGUK p55 subfamily member 5-A [K06091]
- 110500876: multiple PDZ domain protein isoform X1 [K06095]
- psenen (110510813): presenilin enhancer 2 [K06170]
- 110538355: presenilin enhancer 2 [K06170]
- ncstn (110508504): nicastrin [K06171]
- 110530567: nicastrin [K06171]
- zgc:114200 (110523165): gamma-secretase subunit APH-1 [K06172]
- aph1b (110526824): gamma-secretase subunit APH-1 [K06172]
- 118964982: gamma-secretase subunit APH-1 [K06172]
- 110486660: serine/threonine-protein phosphatase alpha-2 isoform [K06269; EC 3.1.3.16]
- ppp1cab (110491770): protein phosphatase 1, catalytic subunit, alpha isozyme b [K06269; EC 3.1.3.16]
- 110500690: serine/threonine-protein phosphatase PP1-beta catalytic subunit isoform X1 [K06269; EC 3.1.3.16]
- 110522515: serine/threonine-protein phosphatase PP1-beta catalytic subunit [K06269; EC 3.1.3.16]
- 110525529: serine/threonine-protein phosphatase PP1-gamma catalytic subunit A [K06269; EC 3.1.3.16]
- 110529802: serine/threonine-protein phosphatase PP1-beta catalytic subunit [K06269; EC 3.1.3.16]
- 110531833: serine/threonine-protein phosphatase PP1-beta catalytic subunit isoform X1 [K06269; EC 3.1.3.16]
- 110535906: serine/threonine-protein phosphatase PP1-gamma catalytic subunit A [K06269; EC 3.1.3.16]
- ppp1caa (110538620): protein phosphatase 1, catalytic subunit, alpha isozyme a [K06269; EC 3.1.3.16]
- 110506352: cadherin-5 [K06533]
- 110526277: cadherin-5 [K06533]
- 100136196: 14-3-3E1 protein [K06630]
- 100136197: 14-3-3E2 protein [K06630]
- 110503644: 14-3-3 protein epsilon isoform X1 [K06630]
- 110537675: 14-3-3 protein epsilon isoform X2 [K06630]
- 110523355: MOB kinase activator 1B [K06685]
- mob1a (110536076): MOB kinase activator 1A [K06685]
- si:ch1073-396h14.1 (110501717): disintegrin and metalloproteinase domain-containing protein 10 [K06704; EC 3.4.24.81]
- 110502564: disintegrin and metalloproteinase domain-containing protein 10 [K06704; EC 3.4.24.81]
- 110521213: disintegrin and metalloproteinase domain-containing protein 10 isoform X1 [K06704; EC 3.4.24.81]
- adam10a (110526414): disintegrin and metalloproteinase domain-containing protein 10 isoform X1 [K06704; EC 3.4.24.81]
- 118944511: disintegrin and metalloproteinase domain-containing protein 10-like [K06704; EC 3.4.24.81]
- 110508639: cadherin-2 [K06736]
- 110521744: cadherin-2 [K06736]
- cdh2 (110524637): cadherin-2 isoform X1 [K06736]
- 110530422: cadherin-2 [K06736]
- 110494541: cadherin-4 isoform X1 [K06797]
- cdh11 (110506353): cadherin 11, type 2, OB-cadherin [K06803]
- 110526276: cadherin 11, type 2, OB-cadherin [K06803]
- 110535564: cadherin-12-like [K06804]
- 110535563: cadherin 18, type 2 [K06805]
- 110490012: cadherin-20 [K06807]
- cdh13 (110494560): cadherin-13 isoform X1 [K06808]
- 110520038: cadherin-13 isoform X1 [K06808]
- cdh16 (110526287): cadherin 16, KSP-cadherin [K06810]
- 110492868: cadherin 23 [K06813]
- cdh23 (110532472): cadherin 23 [K06813]
- ikbkb (110536185): inhibitor of nuclear factor kappa-B kinase subunit beta [K07209; EC 2.7.11.10]
- ikbkg (110492712): NF-kappa-B essential modulator isoform X1 [K07210]
- 110532862: inhibitor of nuclear factor kappa-B kinase subunit gamma [K07210]
- cx43 (100136315): gap junction alpha-1 protein [K07372]
- 110529574: gap junction alpha-1 protein [K07372]
- 110530424: cadherin-4 [K07597]
- e7 (100136030): type I keratin E7 [K07604]
- s8 (100136031): type I keratin S8 [K07604]
- 110487521: keratin, type I cytoskeletal 16-like [K07604]
- 110495128: keratin, type I cytoskeletal 13-like [K07604]
- 110536988: keratin, type I cytoskeletal 18 [K07604]
- 110538111: keratin, type I cytoskeletal 13-like [K07604]
- 110538112: keratin, type I cytoskeletal 50 kDa-like [K07604]
- 110538947: keratin, type I cytoskeletal 19-like [K07604]
- 118936333: keratin, type I cytoskeletal 13-like [K07604]
- 118936336: keratin, type I cytoskeletal 13-like [K07604]
- 118936557: keratin, type I cytoskeletal 13-like [K07604]
- 110527484: desmin [K07610]
- p-ras (100136753): G-protein [K07827]
- kras (100170208): GTPase KRas isoform X1 [K07827]
- 110487030: GTPase HRas [K07827]
- 110497629: GTPase KRas isoform X1 [K07827]
- 110521016: ras-related protein R-Ras-like [K07830]
- 110495887: Ras-related protein M-Ras [K07831]
- mrasa (110501864): Ras-related protein M-Ras [K07831]
- 110520207: Ras-related protein M-Ras [K07831]
- 110527502: Ras-related protein M-Ras [K07831]
- rac2 (100305245): ras-related C3 botulinum toxin substrate 2 [K07860]
- 110526382: ras-related C3 botulinum toxin substrate 2 isoform X1 [K07860]
- 110538589: ras-related C3 botulinum toxin substrate 2 [K07860]
- 118936521: ras-related C3 botulinum toxin substrate 2-like isoform X1 [K07860]
- rac3a (110485310): ras-related C3 botulinum toxin substrate 3-like [K07861]
- 110485313: ras-related C3 botulinum toxin substrate 3 [K07861]
- 110499218: ras-related C3 botulinum toxin substrate 3 isoform X1 [K07861]
- 110503024: ras-related C3 botulinum toxin substrate 3 isoform X1 [K07861]
- 110501678: serine/threonine-protein kinase LATS2 [K08791; EC 2.7.11.1]
- 110520406: serine/threonine-protein kinase LATS2 [K08791; EC 2.7.11.1]
- 110522160: serine/threonine-protein kinase LATS1 [K08791; EC 2.7.11.1]
- 110529533: serine/threonine-protein kinase LATS1 [K08791; EC 2.7.11.1]
- csnk1a1 (110488565): casein kinase I isoform X11 [K08957; EC 2.7.11.1]
- 110504775: casein kinase I isoform X1 [K08957; EC 2.7.11.1]
- tead4 (110493488): transcriptional enhancer factor TEF-3 isoform X1 [K09448]
- 110494715: transcriptional enhancer factor TEF-5 isoform X2 [K09448]
- 110498779: transcriptional enhancer factor TEF-1 isoform X1 [K09448]
- 110538107: junction plakoglobin [K10056]
- myo1g (110488095): unconventional myosin-Ig [K10356]
- myo1d (110491494): unconventional myosin-Id [K10356]
- myo1g (110496890): unconventional myosin-Ig-like [K10356]
- 110499120: unconventional myosin-Id [K10356]
- 110501792: unconventional myosin-Ib isoform X1 [K10356]
- 110503647: unconventional myosin-Ic isoform X1 [K10356]
- myo1ea (110506531): unconventional myosin-Ie isoform X1 [K10356]
- 110507521: unconventional myosin-Ic isoform X1 [K10356]
- 110516306: unconventional myosin-Ie [K10356]
- 110520290: unconventional myosin-Ib isoform X1 [K10356]
- 110520769: unconventional myosin-Ie [K10356]
- 110521506: unconventional myosin-If [K10356]
- myo1hb (110523731): unconventional myosin-Ih isoform X1 [K10356]
- myo1f (110524374): unconventional myosin-If isoform X1 [K10356]
- 110525354: unconventional myosin-Ih [K10356]
- 110526410: unconventional myosin-Ie isoform X1 [K10356]
- 110533773: unconventional myosin-Ic isoform X1 [K10356]
- 110535759: unconventional myosin-Ih isoform X1 [K10356]
- 110537347: unconventional myosin-Ic isoform X1 [K10356]
- 110507111: unconventional myosin-VIIa [K10359]
- 110534865: unconventional myosin-VIIa [K10359]
- 110537668: unconventional myosin-VIIa [K10359]
- 110497955: formin isoform X1 [K10367]
- wu:fi04e12 (110521766): desmoplakin isoform X1 [K10381]
- 110524668: desmoplakin isoform X1 [K10381]
- 110494716: plakophilin 1 [K10387]
- pkp1b (110527744): plakophilin 1 [K10387]
- 110509697: erbin isoform X1 [K12796]
- 110522834: erbin isoform X1 [K12796]
- 110486237: protein phosphatase 1 regulatory subunit 1B [K15494]
- 110488691: protocadherin alpha-C2 isoform X1 [K16493]
- 110504859: protocadherin alpha-C2 isoform X1 [K16493]
- 110533898: protocadherin alpha-C2 isoform X1 [K16493]
- 110537220: protocadherin alpha-C2 isoform X1 [K16493]
- 110495377: protocadherin-20 [K16498]
- 110500755: protocadherin-7 isoform X1 [K16498]
- 110512986: protocadherin-9 isoform X1 [K16498]
- pcdh17 (110495376): protocadherin-17 isoform X1 [K16499]
- pcdh12 (110504161): protocadherin-12 isoform X1 [K16499]
- 110520622: protocadherin-8-like isoform X1 [K16499]
- 110530636: protocadherin-8 [K16499]
- 110504535: protocadherin Fat 2 [K16506]
- 110534409: protocadherin Fat 1 isoform X1 [K16506]
- 110503349: protocadherin-16 [K16507]
- 110503839: protocadherin-16 [K16507]
- ajuba (110500492): LIM domain-containing protein ajuba isoform X1 [K16682]
- 110506725: Wilms tumor protein 1-interacting protein homolog [K16682]
- 110511851: Wilms tumor protein 1-interacting protein [K16682]
- 110526587: Wilms tumor protein 1-interacting protein homolog [K16682]
- 110531634: LIM domain-containing protein ajuba isoform X2 [K16682]
- 110539285: Wilms tumor protein 1-interacting protein-like [K16682]
- nf2b (110510220): merlin [K16684]
- nf2a (110526007): merlin [K16684]
- sav1 (110498279): scaffold protein salvador [K16686]
- 110505959: scaffold protein salvador [K16686]
- 110503298: transcriptional coactivator YAP1 [K16687]
- 110521854: WW domain-containing transcription regulator protein 1 [K16820]
- wwtr1 (110524831): WW domain-containing transcription regulator protein 1 [K16820]
- actr2a (110486016): actin-related protein 2-A [K17260]
- 110493731: actin-related protein 2-A [K17260]
- 110500449: actin-related protein 2 [K17260]
- 110531497: actin-related protein 2-A [K17260]
- 110531592: actin-related protein 2 [K17260]
- 118943888: actin-related protein 2-A-like [K17260]
- rock2a (110497776): rho-associated protein kinase 2 isoform X1 [K17388; EC 2.7.11.39]
- 110505685: rho-associated protein kinase 2 isoform X1 [K17388; EC 2.7.11.39]
- 110522004: rho-associated protein kinase 2 [K17388; EC 2.7.11.39]
- 110529374: rho-associated protein kinase 2 isoform X1 [K17388; EC 2.7.11.39]
- actr3b (110489716): actin-related protein 3B isoform X1 [K18584]
- 110495838: actin-related protein 3 [K18584]
- 110501588: actin-related protein 3 [K18584]
- 110519989: actin-related protein 3 [K18584]
- 110527456: actin-related protein 3 [K18584]
- 118962845: actin-related protein 3B-like [K18584]
- 110485623: leucine-rich repeat protein SHOC-2 [K19613]
- ankrd6a (110498326): ankyrin repeat domain-containing protein 6 [K21435]
- 110521046: ankyrin repeat domain-containing protein 6 isoform X1 [K21435]
- 110529502: ankyrin repeat domain-containing protein 6 isoform X1 [K21435]
- ush1c (110492494): harmonin [K21877]
- ush1c (110521300): harmonin [K21877]
- ush1ga (110487153): Usher syndrome type-1G protein homolog [K21878]
- 110499462: Usher syndrome type-1G protein homolog [K21878]
- 110485307: transmembrane channel-like protein 6 isoform X1 [K21988]
- 110485503: transmembrane channel-like protein 6 [K21988]
- tmc6b (110493311): transmembrane channel-like protein 6 [K21988]
- 110493487: transmembrane channel-like protein 5 [K21988]
- tmc4 (110508713): transmembrane channel-like protein 7 [K21988]
- 110525112: transmembrane channel-like protein 2-B [K21988]
- 110535040: transmembrane channel-like protein 2-B [K21988]
- 118937835: transmembrane channel-like protein 5 [K21988]
- lima1a (110492007): LIM domain and actin-binding protein 1a isoform X1 [K23026]
- 110499808: calcium and integrin-binding family member 2 [K23837]
- 110499813: calcium and integrin-binding family member 2-like [K23837]
- 110501421: calcium and integrin-binding family member 2 [K23837]
- lhfpl3 (110490478): LHFPL tetraspan subfamily member 3 protein [K23893]
- 110491907: LHFPL tetraspan subfamily member 3 protein-like isoform X1 [K23893]
- 110509667: LHFPL tetraspan subfamily member 2a protein [K23893]
- lhfpl4b (110532846): LHFPL tetraspan subfamily member 3 protein isoform X1 [K23893]
- pcdh19 (110488981): protocadherin-19, delta 2 [K28837]
- 110505190: protocadherin-19, delta 2 [K28837]
- 110522700: plakophilin-3 [K28841]
- 110526510: plakophilin-3 isoform X1 [K28841]
